Staphylococcus chromogenes 76ME
===============================

Carbohydrate-active enzymes of this genome, by CAZy family (locus or protein name [GenBank protein]).
Taxonomy ID: 46126
Lineage: cellular organisms; Bacteria; Bacillati; Bacillota; Bacilli; Caryophanales; Staphylococcaceae; Staphylococcus
Glycoside Hydrolases (GH) in 15 proteins; GlycosylTransferases (GT) in 21 proteins; Carbohydrate Esterases (CE) in 2 proteins; Carbohydrate-Binding Modules (CBM) in 3 proteins

GH1 (2): LGV34_02925 (LacG) [WAG31146.1]; LGV34_00435 [WAG30688.1]
GH13 (1): LGV34_10540 [WAG30500.1]
GH19 (1): LGV34_07900 [WAG30025.1]
GH32 (1): LGV34_03645 [WAG31265.1]
GH35 (1): LGV34_00325 [WAG30668.1]
GH73 (5): LGV34_04650 [WAG31421.1]; LGV34_01365 [WAG30860.1]; LGV34_02500 [WAG31064.1]; LGV34_07935 [WAG30031.1]; LGV34_00400 [WAG30681.1]
GH170 (1): LGV34_02450 [WAG31055.1]
GHnc (3): LGV34_08560 [WAG30148.1]; LGV34_01660 [WAG30912.1]; LGV34_03820 [WAG31297.1]
GT2 (5): LGV34_09360 [WAG30298.1]; LGV34_00205 [WAG30647.1]; LGV34_01420 [WAG30871.1]; LGV34_07885 [WAG30022.1]; LGV34_01430 [WAG30873.1]
GT4 (7): LGV34_06090 (BshA) [WAG29684.1]; LGV34_01425 [WAG30872.1]; LGV34_09390 [WAG30304.1]; LGV34_07855 [WAG30016.1]; LGV34_00760 (GtfA) [WAG30750.1]; LGV34_02180 [WAG31009.1]; LGV34_07870 [WAG30019.1]
GT8 (1): LGV34_00765 (GtfB) [WAG30751.1]
GT26 (1): LGV34_09670 [WAG31669.1]
GT28 (2): LGV34_06250 [WAG29714.1]; LGV34_08070 [WAG30055.1]
GT51 (3): LGV34_04850 [WAG31619.1]; LGV34_06130 [WAG29692.1]; LGV34_04035 (SgtB) [WAG31340.1]
GT119 (2): LGV34_03445 [WAG31230.1]; LGV34_07570 [WAG29963.1]
CE9 (2): LGV34_00350 (NagA) [WAG30673.1]; LGV34_04290 (NagA) [WAG31360.1]
CBM50 (1): LGV34_05990 [WAG29665.1]
CBM50+CBM50 (1): LGV34_09555 [WAG30334.1]
CBM50+CBM50+CBM50 (1): LGV34_10610 [WAG30512.1]